# Amino acid metabolism > biosynthesis > glutamate family > glutamate-derived amino acids > ornithine

Organism: Oryza sativa ssp. japonica
Source: MapMan bin assignment (PLAZA 5.0)

Amino acid metabolism > biosynthesis > glutamate family > glutamate-derived amino acids > ornithine > N-acetylglutamate synthase (2):
- LOC4333177 (probable amino-acid acetyltransferase NAGS2, chloroplastic)
- LOC4343745 (probable amino-acid acetyltransferase NAGS2, chloroplastic)

Amino acid metabolism > biosynthesis > glutamate family > glutamate-derived amino acids > ornithine > N-acetylglutamate kinase (2):
- LOC4330205 (uncharacterized LOC4330205)
- LOC4336590 (acetylglutamate kinase)

Amino acid metabolism > biosynthesis > glutamate family > glutamate-derived amino acids > ornithine > N-acetylglutamate-5-phosphate reductase (2):
- LOC4333458 (probable N-acetyl-gamma-glutamyl-phosphate reductase, chloroplastic)
- LOC4348992 (probable N-acetyl-gamma-glutamyl-phosphate reductase, chloroplastic)

Amino acid metabolism > biosynthesis > glutamate family > glutamate-derived amino acids > ornithine > N2-acetylornithine aminotransferase (2):
LOC4337697, LOC4343164

Amino acid metabolism > biosynthesis > glutamate family > glutamate-derived amino acids > ornithine > N2-acetylornithine:glutamate acetyltransferase (1):
LOC4332434

Amino acid metabolism > biosynthesis > glutamate family > glutamate-derived amino acids > ornithine > N2-acetylornithine deacetylase (1):
- LOC4330380 (acetylornithine deacetylase)

Identifier: 4.1.1.1.1
Parent bin: Amino acid metabolism > biosynthesis > glutamate family > glutamate-derived amino acids
Child terms with annotated genes: Amino acid metabolism > biosynthesis > glutamate family > glutamate-derived amino acids > ornithine > N-acetylglutamate synthase (2); Amino acid metabolism > biosynthesis > glutamate family > glutamate-derived amino acids > ornithine > N-acetylglutamate kinase (2); Amino acid metabolism > biosynthesis > glutamate family > glutamate-derived amino acids > ornithine > N-acetylglutamate-5-phosphate reductase (2); Amino acid metabolism > biosynthesis > glutamate family > glutamate-derived amino acids > ornithine > N2-acetylornithine aminotransferase (2); Amino acid metabolism > biosynthesis > glutamate family > glutamate-derived amino acids > ornithine > N2-acetylornithine:glutamate acetyltransferase (1); Amino acid metabolism > biosynthesis > glutamate family > glutamate-derived amino acids > ornithine > N2-acetylornithine deacetylase (1)
